Organism: Brassica oleracea
Source: MapMan bin assignment (PLAZA 5.0)

Genes assigned to this bin (1):
- BolC7t46794H

MapMan bin: Protein modification > glycosylation > N-linked glycosylation > complex N-glycan maturation > N-acetylglucosamine transferase (GnT-I)
Identifier: 18.1.1.6.5
Parent bin: Protein modification > glycosylation > N-linked glycosylation > complex N-glycan maturation
